# Solyc07g052300.2 targets

Organism: Solanum lycopersicum
Source: PlantRegMap
Method: promoter motif matches that lie in conserved elements or pass the FunTFBS conservation filter

Targets with a functional binding site (FunTFBS) (8):
Solyc12g016200.1, Solyc09g008620.1, Solyc12g036590.1, Solyc04g080300.2, Solyc02g085320.1, Solyc07g007020.2, Solyc01g081530.1, Solyc11g006810.1

Targets with a motif in a conserved element (64):
Solyc08g065230.1 Solyc03g081190.1 Solyc01g103640.2 Solyc04g010070.2 Solyc02g011940.1 Solyc10g036740.1 Solyc01g112120.2 Solyc10g044540.1 Solyc01g111040.2 Solyc07g065520.2 Solyc10g084370.1 TBG3 Solyc11g030820.1 Solyc08g044440.1 Solyc07g021250.1 Solyc03g115440.1 Solyc10g055340.1 Solyc04g047900.1 Solyc02g086260.1 Solyc03g094040.2 Solyc02g011950.1 Solyc02g069530.1 Solyc11g056300.1 Solyc11g008510.1 Solyc00g025290.1
Solyc10g079400.1 Solyc08g077870.2 Solyc01g096960.2 Solyc03g094050.2 Solyc08g036510.1 Solyc02g078350.2 Solyc04g050360.1 Solyc08g006420.2 Solyc10g047000.1 Solyc01g095680.2 Solyc03g114160.1 Solyc11g066260.1 Solyc10g079890.1 Solyc10g083730.1 Solyc05g045750.1 Solyc03g111020.2 Solyc10g074970.1 NAM1 Solyc03g081200.1 Solyc05g025510.2 Solyc06g076270.2 Solyc05g045760.1 Solyc01g090590.2 Solyc10g086020.1 WRKYIId-4
Solyc03g119290.2 Solyc02g092480.2 Solyc01g008400.2 Solyc03g034210.1 Solyc12g099320.1 Solyc03g093230.2 Solyc01g102970.2 Solyc02g012020.1 Solyc09g060060.1 Solyc07g042500.2 Solyc10g080110.1 Solyc11g040080.1 Solyc04g054930.2 Solyc08g036500.1
